DTDP-L-rhamnose biosynthesis in Paracoccus yeei

Class: Carbohydrate biosynthesis. Proteins placed by automatic annotation (unreviewed entries).

Member: dTDP-4-dehydrorhamnose 3,5-epimerase (EC 5.1.3.13). Genes: rfbC (A6J80_01285, A0A1V0GMX2), rfbC (A6J80_22595, A0A1V0GZ39)
  dTDP-4-dehydro-6-deoxy-alpha-D-glucose = dTDP-4-dehydro-beta-L-rhamnose [RHEA:16969]
Member: dTDP-4-dehydrorhamnose reductase (EC 1.1.1.133). Genes: rfbD (A6J80_01295, A0A1V0GMV2), A6J80_22605 (A0A1V0GYZ0)
  dTDP-beta-L-rhamnose + NADP(+) = dTDP-4-dehydro-beta-L-rhamnose + NADPH + H(+) [RHEA:21796]
